# Chromatin organisation > post-translational histone modification > histone lysine methylation > class-V histone methyltransferase (Suvar)

Organism: Chara braunii
Source: MapMan bin assignment (PLAZA 5.0)

Genes assigned to this bin (3):
- CBR_g34703
- CBR_g22240
- CBR_g28480

Identifier: 12.3.3.6
Parent bin: Chromatin organisation > post-translational histone modification > histone lysine methylation
